Lipoprotein biosynthesis (diacylglyceryl transfer) in Candidatus Ishikawaella capsulata Mpkobe

Class: Protein modification. Proteins placed by automatic annotation (unreviewed entries).

Member: phosphatidylglycerol--prolipoprotein diacylglyceryl transferase (EC 2.5.1.145). Genes: lgt (ICMP_117, C5WCC3)
  L-cysteinyl-[prolipoprotein] + a 1,2-diacyl-sn-glycero-3-phospho-(1'-sn-glycerol) = an S-1,2-diacyl-sn-glyceryl-L-cysteinyl-[prolipoprotein] + sn-glycerol 1-phosphate + H(+) [RHEA:56712]
